Methylglyoxal degradation in Thauera aminoaromatica

Class: Secondary metabolite metabolism. Proteins placed by automatic annotation (unreviewed entries).

Sub-pathway: (R)-lactate from methylglyoxal
Step 1 of 2: lactoylglutathione lyase (EC 4.4.1.5). Genes: Tmz1t_1182 (C4ZK93)
  (R)-S-lactoylglutathione = methylglyoxal + glutathione [RHEA:19069]
Step 2 of 2: hydroxyacylglutathione hydrolase (EC 3.1.2.6). Genes: gloB (Tmz1t_2291, C4ZK39)
  an S-(2-hydroxyacyl)glutathione + H2O = a 2-hydroxy carboxylate + glutathione + H(+) [RHEA:21864]
